Reactions with no subsystem in Lelliottia amnigena (part 3 of 4)
Subsystem of Lelliottia_amnigena_S28_bc28_testmultiplegenomes (TheMEMOLab/SalmonMicrobialGenomeAtlas_SMGA), a genome-scale metabolic model of Lelliottia amnigena. It holds 377 reactions and 307 genes.

191. Lysophospholipase L1 2 acylglycerophosphoglycerol n C16 0 periplasm (R_rxn08813), EC 3.1.1.5
   H2O + 1-Acyl-sn-glycero-3-phosphoglycerol (n-C16:0) <-> H+ + Hexadecanoate (n-C16:0) + Glycerophosphoglycerol  (cytosol)
   Genes: Lelliottia_amnigena_S28_bc28__testmultiplegenomes.RAST.CDS.2510

192. Lysophospholipase L1 2 acylglycerophosphoglycerol n C16 1 periplasm (R_rxn08814), EC 3.1.1.5
   H2O + 1-Acyl-sn-glycero-3-phosphoglycerol (n-C16:1) <-> H+ + Hexadecenoate (n-C16:1) + Glycerophosphoglycerol  (cytosol)
   Genes: Lelliottia_amnigena_S28_bc28__testmultiplegenomes.RAST.CDS.2510

193. Lysophospholipase L1 2 acylglycerophosphoglycerol n C18 0 periplasm (R_rxn08815), EC 3.1.1.5
   H2O + 1-Acyl-sn-glycero-3-phosphoglycerol (n-C18:0) <-> H+ + Octadecanoate (n-C18:0) + Glycerophosphoglycerol  (cytosol)
   Genes: Lelliottia_amnigena_S28_bc28__testmultiplegenomes.RAST.CDS.2510

194. Lysophospholipase L1 2 acylglycerophosphoglycerol n C18 1 periplasm (R_rxn08816), EC 3.1.1.5
   H2O + 1-Acyl-sn-glycero-3-phosphoglycerol (n-C18:1) <-> H+ + Octadecenoate (n-C18:1) + Glycerophosphoglycerol  (cytosol)
   Genes: Lelliottia_amnigena_S28_bc28__testmultiplegenomes.RAST.CDS.2510

195. Lysophospholipase L2 2 acylglycerophosphoglycerol n C14 0 (R_rxn08846), EC 3.1.1.5
   H2O + 2-Acyl-sn-glycero-3-phosphoglycerol (n-C14:0) <-> H+ + Tetradecanoate (n-C14:0) + Glycerophosphoglycerol  (cytosol)
   Genes: Lelliottia_amnigena_S28_bc28__testmultiplegenomes.RAST.CDS.2510

196. Lysophospholipase L2 2 acylglycerophosphoglycerol n C16 1 (R_rxn08849), EC 3.1.1.5
   H2O + 2-Acyl-sn-glycero-3-phosphoglycerol (n-C16:1) <-> H+ + Hexadecenoate (n-C16:1) + Glycerophosphoglycerol  (cytosol)
   Genes: Lelliottia_amnigena_S28_bc28__testmultiplegenomes.RAST.CDS.2510

197. Lysophospholipase L2 2 acylglycerophosphoglycerol n C18 0 (R_rxn08850), EC 3.1.1.5
   H2O + 2-Acyl-sn-glycero-3-phosphoglycerol (n-C18:0) <-> H+ + Octadecanoate (n-C18:0) + Glycerophosphoglycerol  (cytosol)
   Genes: Lelliottia_amnigena_S28_bc28__testmultiplegenomes.RAST.CDS.2510

198. Lysophospholipase L2 2 acylglycerophosphoglycerol n C18 1 (R_rxn08851), EC 3.1.1.5
   H2O + 2-Acyl-sn-glycero-3-phosphoglycerol (n-C18:1) <-> H+ + Octadecenoate (n-C18:1) + Glycerophosphoglycerol  (cytosol)
   Genes: Lelliottia_amnigena_S28_bc28__testmultiplegenomes.RAST.CDS.2510

199. 2 acyl glycerophospho ethanolamine acyltransferase n C18 1 (R_rxn07952), EC 2.3.1.40
   ATP + Octadecenoate (n-C18:1) + 2-Acyl-sn-glycero-3-phosphoethanolamine (n-C18:1) -> H+ + Diphosphate + AMP + Phosphatidylethanolamine (dioctadec-11-enoyl, n-C18:1)  (cytosol)
   Genes: Lelliottia_amnigena_S28_bc28__testmultiplegenomes.RAST.CDS.3273 or Lelliottia_amnigena_S28_bc28__testmultiplegenomes.RAST.CDS.3273

200. 2 acyl glycerophospho glycerol acyltransferase n C18 1 (R_rxn07966), EC 2.3.1.40
   ATP + Octadecenoate (n-C18:1) + 2-Acyl-sn-glycero-3-phosphoglycerol (n-C18:1) -> H+ + Diphosphate + AMP + Phosphatidylglycerol (dioctadec-11-enoyl, n-C18:1)  (cytosol)
   Genes: Lelliottia_amnigena_S28_bc28__testmultiplegenomes.RAST.CDS.3273 or Lelliottia_amnigena_S28_bc28__testmultiplegenomes.RAST.CDS.3273

201. Lysophospholipase L2 2 acylglycerophosphoethanolamine n C18 1 (R_rxn08844), EC 3.1.1.5
   H2O + 2-Acyl-sn-glycero-3-phosphoethanolamine (n-C18:1) <-> H+ + Sn-Glycero-3-phosphoethanolamine + Octadecenoate (n-C18:1)  (cytosol)
   Genes: Lelliottia_amnigena_S28_bc28__testmultiplegenomes.RAST.CDS.2510

202. Lysophospholipase L1 2 acylglycerophosphoethanolamine n C14 0 periplasm (R_rxn08804), EC 3.1.1.5
   H2O + 1-Acyl-sn-glycero-3-phosphoethanolamine (n-C14:0) <-> H+ + Sn-Glycero-3-phosphoethanolamine + Tetradecanoate (n-C14:0)  (cytosol)
   Genes: Lelliottia_amnigena_S28_bc28__testmultiplegenomes.RAST.CDS.2510

203. Lysophospholipase L1 2 acylglycerophosphoethanolamine n C14 1 periplasm (R_rxn08805), EC 3.1.1.5
   H2O + 1-Acyl-sn-glycero-3-phosphoethanolamine (n-C14:1) <-> H+ + Sn-Glycero-3-phosphoethanolamine + Tetradecenoate (n-C14:1)  (cytosol)
   Genes: Lelliottia_amnigena_S28_bc28__testmultiplegenomes.RAST.CDS.2510

204. Lysophospholipase L1 2 acylglycerophosphoethanolamine n C16 0 periplasm (R_rxn08806), EC 3.1.1.5
   H2O + 1-Acyl-sn-glycero-3-phosphoethanolamine (n-C16:0) <-> H+ + Hexadecanoate (n-C16:0) + Sn-Glycero-3-phosphoethanolamine  (cytosol)
   Genes: Lelliottia_amnigena_S28_bc28__testmultiplegenomes.RAST.CDS.2510

205. Lysophospholipase L1 2 acylglycerophosphoethanolamine n C16 1 periplasm (R_rxn08807), EC 3.1.1.5
   H2O + 1-Acyl-sn-glycero-3-phosphoethanolamine (n-C16:1) <-> H+ + Sn-Glycero-3-phosphoethanolamine + Hexadecenoate (n-C16:1)  (cytosol)
   Genes: Lelliottia_amnigena_S28_bc28__testmultiplegenomes.RAST.CDS.2510

206. Lysophospholipase L2 2 acylglycerophosphoethanolamine n C14 0 (R_rxn08839), EC 3.1.1.5
   H2O + 2-Acyl-sn-glycero-3-phosphoethanolamine (n-C14:0) <-> H+ + Sn-Glycero-3-phosphoethanolamine + Tetradecanoate (n-C14:0)  (cytosol)
   Genes: Lelliottia_amnigena_S28_bc28__testmultiplegenomes.RAST.CDS.2510

207. Lysophospholipase L2 2 acylglycerophosphoethanolamine n C16 0 (R_rxn08841), EC 3.1.1.5
   H2O + 2-Acyl-sn-glycero-3-phosphoethanolamine (n-C16:0) <-> H+ + Hexadecanoate (n-C16:0) + Sn-Glycero-3-phosphoethanolamine  (cytosol)
   Genes: Lelliottia_amnigena_S28_bc28__testmultiplegenomes.RAST.CDS.2510

208. Lysophospholipase L2 2 acylglycerophosphoethanolamine n C16 1 (R_rxn08842), EC 3.1.1.5
   H2O + 2-Acyl-sn-glycero-3-phosphoethanolamine (n-C16:1) <-> H+ + Sn-Glycero-3-phosphoethanolamine + Hexadecenoate (n-C16:1)  (cytosol)
   Genes: Lelliottia_amnigena_S28_bc28__testmultiplegenomes.RAST.CDS.2510

209. Lysophospholipase L2 2 acylglycerophosphoethanolamine n C18 0 (R_rxn08843), EC 3.1.1.5
   H2O + 2-Acyl-sn-glycero-3-phosphoethanolamine (n-C18:0) <-> H+ + Sn-Glycero-3-phosphoethanolamine + Octadecanoate (n-C18:0)  (cytosol)
   Genes: Lelliottia_amnigena_S28_bc28__testmultiplegenomes.RAST.CDS.2510

210. 2 acyl glycerophospho ethanolamine acyltransferase n C18 0 (R_rxn07951), EC 2.3.1.40
   ATP + Octadecanoate (n-C18:0) + 2-Acyl-sn-glycero-3-phosphoethanolamine (n-C18:0) -> H+ + Diphosphate + AMP + Phosphatidylethanolamine (dioctadecanoyl, n-C18:0)  (cytosol)
   Genes: Lelliottia_amnigena_S28_bc28__testmultiplegenomes.RAST.CDS.3273 or Lelliottia_amnigena_S28_bc28__testmultiplegenomes.RAST.CDS.3273

211. 2 acyl glycerophospho glycerol acyltransferase n C18 0 (R_rxn07965), EC 2.3.1.40
   ATP + Octadecanoate (n-C18:0) + 2-Acyl-sn-glycero-3-phosphoglycerol (n-C18:0) -> H+ + Diphosphate + AMP + Phosphatidylglycerol (dioctadecanoyl, n-C18:0)  (cytosol)
   Genes: Lelliottia_amnigena_S28_bc28__testmultiplegenomes.RAST.CDS.3273 or Lelliottia_amnigena_S28_bc28__testmultiplegenomes.RAST.CDS.3273

212. stearoyl cardiolipin synthase (R_rxn10336)
   2 Phosphatidylglycerol (dioctadecanoyl, n-C18:0) -> Glycerol + Cardiolipin (tetraoctadecanoyl, n-C18:0)  (cytosol)
   Genes: unknown gene

213. Phospholipase A1 phosphatidate n C18 0 periplasm (R_rxn09128), EC 3.1.1.32
   H2O + 1,2-dioctadecanoyl-sn-glycerol 3-phosphate <-> H+ + Octadecanoate (n-C18:0) + 2-octadecanoyl-sn-glycerol 3-phosphate  (cytosol)
   Genes: Lelliottia_amnigena_S28_bc28__testmultiplegenomes.RAST.CDS.2506

214. 2 acyl glycerophospho glycerol acyltransferase n C16 1 (R_rxn07964), EC 2.3.1.40
   ATP + Hexadecenoate (n-C16:1) + 2-Acyl-sn-glycero-3-phosphoglycerol (n-C16:1) -> H+ + Diphosphate + AMP + Phosphatidylglycerol (dihexadec-9-enoyl, n-C16:1)  (cytosol)
   Genes: Lelliottia_amnigena_S28_bc28__testmultiplegenomes.RAST.CDS.3273 or Lelliottia_amnigena_S28_bc28__testmultiplegenomes.RAST.CDS.3273

215. fatty acid CoA ligase hexadecenoate peroxisomal (R_rxn09450)
   ATP + CoA + Hexadecenoate (n-C16:1) -> Diphosphate + AMP + Hexadecenoyl-CoA (n-C16:1CoA)  (cytosol)
   Genes: Lelliottia_amnigena_S28_bc28__testmultiplegenomes.RAST.CDS.320 or Lelliottia_amnigena_S28_bc28__testmultiplegenomes.RAST.CDS.4333 or Lelliottia_amnigena_S28_bc28__testmultiplegenomes.RAST.CDS.321

216. 2 acyl glycerophospho ethanolamine acyltransferase n C16 0 (R_rxn07949), EC 2.3.1.40
   ATP + Hexadecanoate (n-C16:0) + 2-Acyl-sn-glycero-3-phosphoethanolamine (n-C16:0) -> H+ + Diphosphate + AMP + Phosphatidylethanolamine (dihexadecanoyl, n-C16:0)  (cytosol)
   Genes: Lelliottia_amnigena_S28_bc28__testmultiplegenomes.RAST.CDS.3273 or Lelliottia_amnigena_S28_bc28__testmultiplegenomes.RAST.CDS.3273

217. apolipoprotein N acyltransferase phosphatidylethanolamine periplasm (R_rxn08119)
   Phosphatidylethanolamine (dihexadecanoyl, n-C16:0) + alipp <-> H+ + 2-Acyl-sn-glycero-3-phosphoethanolamine (n-C16:0) + lipp  (cytosol)
   Genes: Lelliottia_amnigena_S28_bc28__testmultiplegenomes.RAST.CDS.1062

218. 2 acyl glycerophospho ethanolamine acyltransferase n C14 1 (R_rxn07948), EC 2.3.1.40
   ATP + Tetradecenoate (n-C14:1) + 2-Acyl-sn-glycero-3-phosphoethanolamine (n-C14:1) -> H+ + Diphosphate + AMP + Phosphatidylethanolamine (ditetradec-7-enoyl, n-C14:1)  (cytosol)
   Genes: Lelliottia_amnigena_S28_bc28__testmultiplegenomes.RAST.CDS.3273 or Lelliottia_amnigena_S28_bc28__testmultiplegenomes.RAST.CDS.3273

219. fatty acid CoA ligase octadecenoate (R_rxn09448)
   ATP + CoA + Octadecenoate (n-C18:1) -> Diphosphate + AMP + Octadecenoyl-CoA (n-C18:1CoA)  (cytosol)
   Genes: Lelliottia_amnigena_S28_bc28__testmultiplegenomes.RAST.CDS.321 or Lelliottia_amnigena_S28_bc28__testmultiplegenomes.RAST.CDS.4333 or Lelliottia_amnigena_S28_bc28__testmultiplegenomes.RAST.CDS.320

220. Phosphatidylglycerol synthase n C16 1 (R_rxn09112), EC 2.7.8.5
   Glycerol 3-phosphate + CDP-1,2-dihexadec-9-enoylglycerol <-> CMP + Phosphatidylglycerophosphate (dihexadec-9-enoyl, n-C16:1)  (cytosol)
   Genes: Lelliottia_amnigena_S28_bc28__testmultiplegenomes.RAST.CDS.4197

221. phosphatidylglycerol phosphate phosphatase periplasm n C16 1 (R_rxn09105), EC 3.1.3.27
   H2O + Phosphatidylglycerophosphate (dihexadec-9-enoyl, n-C16:1) -> H+ + Phosphate + Phosphatidylglycerol (dihexadec-9-enoyl, n-C16:1)  (cytosol)
   Genes: Lelliottia_amnigena_S28_bc28__testmultiplegenomes.RAST.CDS.4525

222. Phosphatidylglycerol synthase n C18 0 (R_rxn09113), EC 2.7.8.5
   Glycerol 3-phosphate + CDP-1,2-dioctadecanoylglycerol <-> CMP + Phosphatidylglycerophosphate (dioctadecanoyl, n-C18:0)  (cytosol)
   Genes: Lelliottia_amnigena_S28_bc28__testmultiplegenomes.RAST.CDS.4197

223. phosphatidylglycerol phosphate phosphatase periplasm n C18 0 (R_rxn09106), EC 3.1.3.27
   H2O + Phosphatidylglycerophosphate (dioctadecanoyl, n-C18:0) -> H+ + Phosphate + Phosphatidylglycerol (dioctadecanoyl, n-C18:0)  (cytosol)
   Genes: Lelliottia_amnigena_S28_bc28__testmultiplegenomes.RAST.CDS.4525

224. glycerol 3 phosphate acyl coa acyltransferase 16 0 (R_rxn10202), EC 2.3.1.15
   H+ + Glycerol 3-phosphate + Palmitoyl-CoA (n-C16:0CoA) -> CoA + 1-hexadecanoyl-sn-glycerol 3-phosphate  (cytosol)
   Genes: Lelliottia_amnigena_S28_bc28__testmultiplegenomes.RAST.CDS.2014

225. myristoyl glycerol 3 phosphate O acyltransferase (R_rxn10203), EC 2.3.1.15
   Glycerol 3-phosphate + Tetradecanoyl-CoA (n-C14:0CoA) -> CoA + 1-tetradecanoyl-sn-glycerol 3-phosphate  (cytosol)
   Genes: Lelliottia_amnigena_S28_bc28__testmultiplegenomes.RAST.CDS.2014

226. isoheptadecanoyl CDPdiacylglycerol sn glycerol 3 phosphate 3 phosphatidyltransferase (R_rxn10259), EC 2.7.8.5
   Glycerol 3-phosphate + cdpdihpdecg <-> CMP + pgpi17  (cytosol)
   Genes: Lelliottia_amnigena_S28_bc28__testmultiplegenomes.RAST.CDS.4197

227. isoheptadecanoyl Phosphatidylglycerophosphate phosphohydrolase (R_rxn10265), EC 3.1.3.27
   H2O + pgpi17 -> H+ + Phosphate + pgi17  (cytosol)
   Genes: Lelliottia_amnigena_S28_bc28__testmultiplegenomes.RAST.CDS.4525

228. anteisoheptadecanoyl CDPdiacylglycerol sn glycerol 3 phosphate 3 phosphatidyltransferase (R_rxn10260), EC 2.7.8.5
   Glycerol 3-phosphate + cdpdaihpdecg <-> CMP + pgpai17  (cytosol)
   Genes: Lelliottia_amnigena_S28_bc28__testmultiplegenomes.RAST.CDS.4197

229. anteisoheptadecanoyl Phosphatidylglycerophosphate phosphohydrolase (R_rxn10266), EC 3.1.3.27
   H2O + pgpai17 -> H+ + Phosphate + pgai17  (cytosol)
   Genes: Lelliottia_amnigena_S28_bc28__testmultiplegenomes.RAST.CDS.4525

230. isotetradecanoyl CDPdiacylglycerol sn glycerol 3 phosphate 3 phosphatidyltransferase (R_rxn10261), EC 2.7.8.5
   Glycerol 3-phosphate + cdpditdecg <-> CMP + pgpi14  (cytosol)
   Genes: Lelliottia_amnigena_S28_bc28__testmultiplegenomes.RAST.CDS.4197

231. isotetradecanoyl Phosphatidylglycerophosphate phosphohydrolase (R_rxn10267), EC 3.1.3.27
   H2O + pgpi14 -> H+ + Phosphate + pgi14  (cytosol)
   Genes: Lelliottia_amnigena_S28_bc28__testmultiplegenomes.RAST.CDS.4525

232. isopentadecanoyl CDPdiacylglycerol sn glycerol 3 phosphate 3 phosphatidyltransferase (R_rxn10262), EC 2.7.8.5
   Glycerol 3-phosphate + cdpdipdecg <-> CMP + pgpi15  (cytosol)
   Genes: Lelliottia_amnigena_S28_bc28__testmultiplegenomes.RAST.CDS.4197

233. isopentadecanoyl Phosphatidylglycerophosphate phosphohydrolase (R_rxn10268), EC 3.1.3.27
   H2O + pgpi15 -> H+ + Phosphate + pgi15  (cytosol)
   Genes: Lelliottia_amnigena_S28_bc28__testmultiplegenomes.RAST.CDS.4525

234. anteisopentadecanoyl CDPdiacylglycerol sn glycerol 3 phosphate 3 phosphatidyltransferase (R_rxn10263), EC 2.7.8.5
   Glycerol 3-phosphate + cdpdaipdecg <-> CMP + pgpai15  (cytosol)
   Genes: Lelliottia_amnigena_S28_bc28__testmultiplegenomes.RAST.CDS.4197

235. anteisopentadecanoyl Phosphatidylglycerophosphate phosphohydrolase (R_rxn10269), EC 3.1.3.27
   H2O + pgpai15 -> H+ + Phosphate + pgai15  (cytosol)
   Genes: Lelliottia_amnigena_S28_bc28__testmultiplegenomes.RAST.CDS.4525

236. isohexadecanoyl CDPdiacylglycerol sn glycerol 3 phosphate 3 phosphatidyltransferase (R_rxn10264), EC 2.7.8.5
   Glycerol 3-phosphate + cdpdihdecg <-> CMP + pgpi16  (cytosol)
   Genes: Lelliottia_amnigena_S28_bc28__testmultiplegenomes.RAST.CDS.4197

237. isohexadecanoyl Phosphatidylglycerophosphate phosphohydrolase (R_rxn10270), EC 3.1.3.27
   H2O + pgpi16 -> H+ + Phosphate + pgi16  (cytosol)
   Genes: Lelliottia_amnigena_S28_bc28__testmultiplegenomes.RAST.CDS.4525

238. L Serine hydro lyase adding homocysteine (R_rxn00953), EC 4.2.1.22
   L-Homocysteine + L-Serine <-> H2O + L-Cystathionine  (cytosol)
   Genes: Lelliottia_amnigena_S28_bc28__testmultiplegenomes.RAST.CDS.410

239. Cystathionine L homocysteine lyase deaminating (R_rxn00950), EC 4.4.1.8
   H2O + L-Cystathionine -> Ammonium + Pyruvate + L-Homocysteine  (cytosol)
   Genes: Lelliottia_amnigena_S28_bc28__testmultiplegenomes.RAST.CDS.3087

240. Phosphatidylserine syntase n C12 0 (R_rxn09205), EC 2.7.8.8
   L-Serine + CDP-1,2-didodecanoylglycerol -> 2 H+ + CMP + Phosphatidylserine (didodecanoyl, n-C12:0)  (cytosol)
   Genes: Lelliottia_amnigena_S28_bc28__testmultiplegenomes.RAST.CDS.3551

241. Phosphatidylserine decarboxylase n C12 0 (R_rxn09197), EC 4.1.1.65
   2 H+ + Phosphatidylserine (didodecanoyl, n-C12:0) -> CO2 + Phosphatidylethanolamine (didodecanoyl, n-C12:0)  (cytosol)
   Genes: Lelliottia_amnigena_S28_bc28__testmultiplegenomes.RAST.CDS.1899

242. Phosphatidylserine syntase n C14 0 (R_rxn09206), EC 2.7.8.8
   L-Serine + CDP-1,2-ditetradecanoylglycerol -> 2 H+ + CMP + Phosphatidylserine (ditetradecanoyl, n-C14:0)  (cytosol)
   Genes: Lelliottia_amnigena_S28_bc28__testmultiplegenomes.RAST.CDS.3551

243. Phosphatidylserine decarboxylase n C14 0 (R_rxn09198), EC 4.1.1.65
   2 H+ + Phosphatidylserine (ditetradecanoyl, n-C14:0) -> CO2 + Phosphatidylethanolamine (ditetradecanoyl, n-C14:0)  (cytosol)
   Genes: Lelliottia_amnigena_S28_bc28__testmultiplegenomes.RAST.CDS.1899

244. Phosphatidylserine syntase n C14 1 (R_rxn09207), EC 2.7.8.8
   L-Serine + CDP-1,2-ditetradec-7-enoylglycerol -> 2 H+ + CMP + Phosphatidylserine (ditetradec-7-enoyl, n-C14:1)  (cytosol)
   Genes: Lelliottia_amnigena_S28_bc28__testmultiplegenomes.RAST.CDS.3551

245. Phosphatidylserine decarboxylase n C14 1 (R_rxn09199), EC 4.1.1.65
   2 H+ + Phosphatidylserine (ditetradec-7-enoyl, n-C14:1) -> CO2 + Phosphatidylethanolamine (ditetradec-7-enoyl, n-C14:1)  (cytosol)
   Genes: Lelliottia_amnigena_S28_bc28__testmultiplegenomes.RAST.CDS.1899

246. Phosphatidylserine syntase n C16 0 (R_rxn09208), EC 2.7.8.8
   L-Serine + CDP-1,2-dihexadecanoylglycerol -> 2 H+ + CMP + Phosphatidylserine (dihexadecanoyl, n-C16:0)  (cytosol)
   Genes: Lelliottia_amnigena_S28_bc28__testmultiplegenomes.RAST.CDS.3551

247. Phosphatidylserine decarboxylase n C16 0 (R_rxn09200), EC 4.1.1.65
   2 H+ + Phosphatidylserine (dihexadecanoyl, n-C16:0) -> CO2 + Phosphatidylethanolamine (dihexadecanoyl, n-C16:0)  (cytosol)
   Genes: Lelliottia_amnigena_S28_bc28__testmultiplegenomes.RAST.CDS.1899

248. Phosphatidylserine syntase n C16 1 (R_rxn09209), EC 2.7.8.8
   L-Serine + CDP-1,2-dihexadec-9-enoylglycerol -> 2 H+ + CMP + Phosphatidylserine (dihexadec-9-enoyl, n-C16:1)  (cytosol)
   Genes: Lelliottia_amnigena_S28_bc28__testmultiplegenomes.RAST.CDS.3551

249. Phosphatidylserine decarboxylase n C16 1 (R_rxn09201), EC 4.1.1.65
   2 H+ + Phosphatidylserine (dihexadec-9-enoyl, n-C16:1) -> CO2 + Phosphatidylethanolamine (dihexadec-9enoyl, n-C16:1)  (cytosol)
   Genes: Lelliottia_amnigena_S28_bc28__testmultiplegenomes.RAST.CDS.1899

250. Phosphatidylserine syntase n C18 0 (R_rxn09210), EC 2.7.8.8
   L-Serine + CDP-1,2-dioctadecanoylglycerol -> 2 H+ + CMP + Phosphatidylserine (dioctadecanoyl, n-C18:0)  (cytosol)
   Genes: Lelliottia_amnigena_S28_bc28__testmultiplegenomes.RAST.CDS.3551

251. Phosphatidylserine decarboxylase n C18 0 (R_rxn09202), EC 4.1.1.65
   2 H+ + Phosphatidylserine (dioctadecanoyl, n-C18:0) -> CO2 + Phosphatidylethanolamine (dioctadecanoyl, n-C18:0)  (cytosol)
   Genes: Lelliottia_amnigena_S28_bc28__testmultiplegenomes.RAST.CDS.1899

252. isoheptadecanoyl CDPdiacylglycerol serine O phosphatidyltransferase (R_rxn10226), EC 2.7.8.8
   L-Serine + cdpdihpdecg -> 2 H+ + CMP + psi17  (cytosol)
   Genes: Lelliottia_amnigena_S28_bc28__testmultiplegenomes.RAST.CDS.3551

253. isoheptadecanoyl phosphatidylserine decarboxylase (R_rxn10232), EC 4.1.1.65
   2 H+ + psi17 -> CO2 + pei17  (cytosol)
   Genes: Lelliottia_amnigena_S28_bc28__testmultiplegenomes.RAST.CDS.1899

254. anteisoheptadecanoyl CDPdiacylglycerol serine O phosphatidyltransferase (R_rxn10227), EC 2.7.8.8
   L-Serine + cdpdaihpdecg -> 2 H+ + CMP + psai17  (cytosol)
   Genes: Lelliottia_amnigena_S28_bc28__testmultiplegenomes.RAST.CDS.3551

255. anteisoheptadecanoyl phosphatidylserine decarboxylase (R_rxn10233), EC 4.1.1.65
   2 H+ + psai17 -> CO2 + peai17  (cytosol)
   Genes: Lelliottia_amnigena_S28_bc28__testmultiplegenomes.RAST.CDS.1899

256. isotetradecanoyl CDPdiacylglycerol serine O phosphatidyltransferase (R_rxn10228), EC 2.7.8.8
   L-Serine + cdpditdecg -> 2 H+ + CMP + psi14  (cytosol)
   Genes: Lelliottia_amnigena_S28_bc28__testmultiplegenomes.RAST.CDS.3551

257. isotetradecanoyl phosphatidylserine decarboxylase (R_rxn10234), EC 4.1.1.65
   2 H+ + psi14 -> CO2 + pei14  (cytosol)
   Genes: Lelliottia_amnigena_S28_bc28__testmultiplegenomes.RAST.CDS.1899

258. isopentadecanoyl CDPdiacylglycerol serine O phosphatidyltransferase (R_rxn10229), EC 2.7.8.8
   L-Serine + cdpdipdecg -> 2 H+ + CMP + psi15  (cytosol)
   Genes: Lelliottia_amnigena_S28_bc28__testmultiplegenomes.RAST.CDS.3551

259. isopentadecanoyl phosphatidylserine decarboxylase (R_rxn10235), EC 4.1.1.65
   2 H+ + psi15 -> CO2 + pei15  (cytosol)
   Genes: Lelliottia_amnigena_S28_bc28__testmultiplegenomes.RAST.CDS.1899

260. anteisopentadecanoyl CDPdiacylglycerol serine O phosphatidyltransferase (R_rxn10230), EC 2.7.8.8
   L-Serine + cdpdaipdecg -> 2 H+ + CMP + psai15  (cytosol)
   Genes: Lelliottia_amnigena_S28_bc28__testmultiplegenomes.RAST.CDS.3551

261. anteisopentadecanoyl phosphatidylserine decarboxylase (R_rxn10236), EC 4.1.1.65
   2 H+ + psai15 -> CO2 + peai15  (cytosol)
   Genes: Lelliottia_amnigena_S28_bc28__testmultiplegenomes.RAST.CDS.1899

262. isohexadecanoyl CDPdiacylglycerol serine O phosphatidyltransferase (R_rxn10231), EC 2.7.8.8
   L-Serine + cdpdihdecg -> 2 H+ + CMP + psi16  (cytosol)
   Genes: Lelliottia_amnigena_S28_bc28__testmultiplegenomes.RAST.CDS.3551

263. isohexadecanoyl phosphatidylserine decarboxylase (R_rxn10237), EC 4.1.1.65
   2 H+ + psi16 -> CO2 + pei16  (cytosol)
   Genes: Lelliottia_amnigena_S28_bc28__testmultiplegenomes.RAST.CDS.1899

264. CDP diacylglycerol synthetase n C14 0 (R_rxn08307), EC 2.7.7.41
   CTP + 1,2-ditetradecanoyl-sn-glycerol 3-phosphate -> H+ + Diphosphate + CDP-1,2-ditetradecanoylglycerol  (cytosol)
   Genes: Lelliottia_amnigena_S28_bc28__testmultiplegenomes.RAST.CDS.1489

265. CDP Diacylglycerol pyrophostatase n C14 0 (R_rxn08200), EC 3.6.1.26
   H2O + CDP-1,2-ditetradecanoylglycerol -> H+ + CMP + 1,2-ditetradecanoyl-sn-glycerol 3-phosphate  (cytosol)
   Genes: Lelliottia_amnigena_S28_bc28__testmultiplegenomes.RAST.CDS.2419

266. myristoyl CoA hydrolase (R_rxn08441), EC 3.1.2.2
   H2O + Tetradecanoyl-CoA (n-C14:0CoA) -> H+ + CoA + Tetradecanoate (n-C14:0)  (cytosol)
   Genes: Lelliottia_amnigena_S28_bc28__testmultiplegenomes.RAST.CDS.1317

267. RXN0 6973c (R_rxn05737), EC 1.14.14.5
   O2 + Reduced FMN + Taurine -> H2O + H+ + FMN + Sulfite + Aminoacetaldehyde  (cytosol)
   Genes: Lelliottia_amnigena_S28_bc28__testmultiplegenomes.RAST.CDS.782 or Lelliottia_amnigena_S28_bc28__testmultiplegenomes.RAST.CDS.783

268. protein dithiol NADP plus oxidoreductase (R_rxn06526), EC 1.8.1.8
   NADP+ + prodthl <-> H+ + NADPH + prodslfd  (cytosol)
   Genes: Lelliottia_amnigena_S28_bc28__testmultiplegenomes.RAST.CDS.1925 or Lelliottia_amnigena_S28_bc28__testmultiplegenomes.RAST.CDS.1924

269. GcpE protein nuclear gene for chloroplast product (R_rxn06991), EC 1.17.4.3
   2-C-methyl-D-erythritol 2,4-cyclodiphosphate + prodthl -> H2O + 1-hydroxy-2-methyl-2-(E)-butenyl 4-diphosphate + prodslfd  (cytosol)
   Genes: unknown gene

270. GTP GTP guanylyltransferase (R_rxn07846), EC 2.7.7.65
   2 GTP -> 2 H+ + 2 Diphosphate + cdiGMP  (cytosol)
   Genes: Lelliottia_amnigena_S28_bc28__testmultiplegenomes.RAST.CDS.559 or Lelliottia_amnigena_S28_bc28__testmultiplegenomes.RAST.CDS.560

271. cyclic bis3 5diguanylate 3 guanylylhydrolase (R_rxn14146), EC 3.1.4.52
   H2O + cdiGMP <-> H+ + 5'-Phosphoguanylyl(3'->5')guanosine  (cytosol)
   Genes: Lelliottia_amnigena_S28_bc28__testmultiplegenomes.RAST.CDS.2573 or Lelliottia_amnigena_S28_bc28__testmultiplegenomes.RAST.CDS.4324 or Lelliottia_amnigena_S28_bc28__testmultiplegenomes.RAST.CDS.2563 or (Lelliottia_amnigena_S28_bc28__testmultiplegenomes.RAST.CDS.3699 or Lelliottia_amnigena_S28_bc28__testmultiplegenomes.RAST.CDS.3700 or Lelliottia_amnigena_S28_bc28__testmultiplegenomes.RAST.CDS.3698) or Lelliottia_amnigena_S28_bc28__testmultiplegenomes.RAST.CDS.4535 or Lelliottia_amnigena_S28_bc28__testmultiplegenomes.RAST.CDS.1992

272. 3 hydroxyacyl acyl carrier protein dehydratase n C12 1 (R_rxn07976), EC 4.2.1.61
   (R)-3-hydroxy-cis-dodec-5-enoyl-[acyl-carrier protein] <-> H2O + Trans-3-cis-5-dodecenoyl-[acyl-carrier protein]  (cytosol)
   Genes: Lelliottia_amnigena_S28_bc28__testmultiplegenomes.RAST.CDS.766 or Lelliottia_amnigena_S28_bc28__testmultiplegenomes.RAST.CDS.1484

273. 3 hydroxyacyl acyl carrier protein dehydratase n C14 1 (R_rxn07977), EC 4.2.1.61
   (R)-3-hydroxy-cis-myristol-7-eoyl-[acyl-carrier protein] <-> H2O + Trans-3-cis-7-myristoleoyl-[acyl-carrier protein]  (cytosol)
   Genes: Lelliottia_amnigena_S28_bc28__testmultiplegenomes.RAST.CDS.1484 or Lelliottia_amnigena_S28_bc28__testmultiplegenomes.RAST.CDS.766

274. 3 hydroxyacyl acyl carrier protein dehydratase n C16 1 (R_rxn07978), EC 4.2.1.61
   (R)-3-hydroxy-cis-palm-9-eoyl-[acyl-carrier protein] <-> H2O + Trans-3-cis-9-palmitoleoyl-[acyl-carrier protein]  (cytosol)
   Genes: Lelliottia_amnigena_S28_bc28__testmultiplegenomes.RAST.CDS.766

275. 3 hydroxyacyl acyl carrier protein dehydratase n C18 1 (R_rxn07980), EC 4.2.1.61
   (R)-3-hydroxy-cis-vacc-11-enoyl-[acyl-carrier protein] <-> H2O + Trans-3-cis-11-vacceoyl-[acyl-carrier protein]  (cytosol)
   Genes: Lelliottia_amnigena_S28_bc28__testmultiplegenomes.RAST.CDS.766

276. 3 hydroxyacyl acyl carrier protein dehydratase n C4 0 (R_rxn07981), EC 4.2.1.58
   (3R)-3-Hydroxyacyl-[acyl-carrier protein] <-> H2O + But-2-enoyl-[acyl-carrier protein]  (cytosol)
   Genes: Lelliottia_amnigena_S28_bc28__testmultiplegenomes.RAST.CDS.766

277. UDP N acetyl D mannosaminuronic acid transferase (R_rxn08045)
   UDP-N-acetyl-D-mannosaminouronate + Undecaprenyl diphospho N-acetyl-glucosamine <-> UDP + Undecaprenyl-diphospho-N-acetylglucosamine-N-acetylmannosaminuronate  (cytosol)
   Genes: Lelliottia_amnigena_S28_bc28__testmultiplegenomes.RAST.CDS.2487

278. N Acetyl D glucosamineanhydrousN Acetylmuramyl tripeptide amidase periplasm (R_rxn08073)
   H2O + N-Acetyl-D-glucosamine(anhydrous)N-Acetylmuramyl-tripeptide <-> L-alanine-D-glutamate-meso-2,6-diaminoheptanedioate + N-Acetyl-D-glucosamine(anhydrous)N-Acetylmuramic acid  (cytosol)
   Genes: (Lelliottia_amnigena_S28_bc28__testmultiplegenomes.RAST.CDS.864 or Lelliottia_amnigena_S28_bc28__testmultiplegenomes.RAST.CDS.1556) or (Lelliottia_amnigena_S28_bc28__testmultiplegenomes.RAST.CDS.3670 or Lelliottia_amnigena_S28_bc28__testmultiplegenomes.RAST.CDS.864 or Lelliottia_amnigena_S28_bc28__testmultiplegenomes.RAST.CDS.1892 or Lelliottia_amnigena_S28_bc28__testmultiplegenomes.RAST.CDS.3294)

279. anhydrous N Acetylmuramyl tripeptide amidase (R_rxn08123)
   H2O + 1,6-anhydrous-N-Acetylmuramyl-tripeptide <-> L-alanine-D-glutamate-meso-2,6-diaminoheptanedioate + 1,6-anhydrous-N-Acetylmuramate  (cytosol)
   Genes: (Lelliottia_amnigena_S28_bc28__testmultiplegenomes.RAST.CDS.864 or Lelliottia_amnigena_S28_bc28__testmultiplegenomes.RAST.CDS.1556) or (Lelliottia_amnigena_S28_bc28__testmultiplegenomes.RAST.CDS.3670 or Lelliottia_amnigena_S28_bc28__testmultiplegenomes.RAST.CDS.864 or Lelliottia_amnigena_S28_bc28__testmultiplegenomes.RAST.CDS.1892 or Lelliottia_amnigena_S28_bc28__testmultiplegenomes.RAST.CDS.3294)

280. anhydrous N Acetylmuramyl tetrapeptide amidase (R_rxn08124)
   H2O + 1,6-anhydrous-N-Acetylmuramyl-tetrapeptide <-> 1,6-anhydrous-N-Acetylmuramate + L-alanine-D-glutamate-meso-2,6-diaminoheptanedioate-D-alanine  (cytosol)
   Genes: (Lelliottia_amnigena_S28_bc28__testmultiplegenomes.RAST.CDS.1556 or Lelliottia_amnigena_S28_bc28__testmultiplegenomes.RAST.CDS.864) or (Lelliottia_amnigena_S28_bc28__testmultiplegenomes.RAST.CDS.1892 or Lelliottia_amnigena_S28_bc28__testmultiplegenomes.RAST.CDS.3294 or Lelliottia_amnigena_S28_bc28__testmultiplegenomes.RAST.CDS.3670 or Lelliottia_amnigena_S28_bc28__testmultiplegenomes.RAST.CDS.864)

281. UDP N acetylmuramate L alanyl gamma D glutamyl meso diaminopimelate D alanine ligase (R_rxn09360)
   ATP + UDP-N-acetylmuramate + L-alanine-D-glutamate-meso-2,6-diaminoheptanedioate-D-alanine -> H+ + ADP + Phosphate + UDP-N-acetylmuramoyl-L-alanyl-D-gamma-glutamyl-meso-2,6-diaminopimelate-D-alanine  (cytosol)
   Genes: Lelliottia_amnigena_S28_bc28__testmultiplegenomes.RAST.CDS.1821 or Lelliottia_amnigena_S28_bc28__testmultiplegenomes.RAST.CDS.1820

282. UDP N acetylmuramoyl L alanyl D gamma glutamyl meso 2 6 diaminopimelate D alanine L D carboxypeptidase (R_rxn09359)
   H2O + UDP-N-acetylmuramoyl-L-alanyl-D-gamma-glutamyl-meso-2,6-diaminopimelate-D-alanine <-> D-Alanine + UDP-N-acetylmuramoyl-L-alanyl-D-gamma-glutamyl-meso-2,6-diaminopimelate  (cytosol)
   Genes: Lelliottia_amnigena_S28_bc28__testmultiplegenomes.RAST.CDS.4349

283. murein D D carboxypeptidase murein5px4p periplasm (R_rxn08890), EC 3.4.16.4
   H2O + Two disacharide linked murein units, pentapeptide crosslinked tetrapeptide (A2pm->D-ala) (middle of chain) <-> D-Alanine + Two disacharide linked murein units, tetrapeptide corsslinked tetrapeptide (A2pm->D-ala) (middle of chain)  (cytosol)
   Genes: Lelliottia_amnigena_S28_bc28__testmultiplegenomes.RAST.CDS.1080 or Lelliottia_amnigena_S28_bc28__testmultiplegenomes.RAST.CDS.4025 or Lelliottia_amnigena_S28_bc28__testmultiplegenomes.RAST.CDS.2906 or Lelliottia_amnigena_S28_bc28__testmultiplegenomes.RAST.CDS.896

284. murein D D carboxypeptidase murein5p4p periplasm (R_rxn08893), EC 3.4.16.4
   H2O + Two linked disacharide pentapeptide and tetrapeptide murein units (uncrosslinked, middle of chain) <-> D-Alanine + Two linked disacharide tetrapeptide murein units (uncrosslinked, middle of chain)  (cytosol)
   Genes: Lelliottia_amnigena_S28_bc28__testmultiplegenomes.RAST.CDS.1080 or Lelliottia_amnigena_S28_bc28__testmultiplegenomes.RAST.CDS.896 or Lelliottia_amnigena_S28_bc28__testmultiplegenomes.RAST.CDS.2906 or Lelliottia_amnigena_S28_bc28__testmultiplegenomes.RAST.CDS.4025

285. 1 6 anhydrous N Acetylmuramate kinase (R_rxn08136)
   ATP + H2O + 1,6-anhydrous-N-Acetylmuramate -> ADP + N-acetylmuramate 6-phosphate  (cytosol)
   Genes: Lelliottia_amnigena_S28_bc28__testmultiplegenomes.RAST.CDS.365

286. 4 amino 2 methyl 5 phosphomethylpyrimidine synthetase (R_rxn08131)
   H2O + NAD+ + 5-amino-1-(5-phospho-D-ribosyl)imidazole <-> 4 H+ + NADH + 2 Formate + 4-Amino-2-methyl-5-phosphomethylpyrimidine  (cytosol)
   Genes: Lelliottia_amnigena_S28_bc28__testmultiplegenomes.RAST.CDS.2058

287. P1 P5 bis5 adenosylpentaphosphate nucleotidohydrolase ATP forming (R_rxn08137), EC 3.6.1.61
   H2O + P1,P5-Bis(5'-adenosyl) pentaphosphate <-> ATP + ADP  (cytosol)
   Genes: Lelliottia_amnigena_S28_bc28__testmultiplegenomes.RAST.CDS.1621

288. arsenate reductase (R_rxn08171)
   H+ + 2 Reduced glutathione + Arsenate <-> H2O + Oxidized glutathione + Arsenite  (cytosol)
   Genes: Lelliottia_amnigena_S28_bc28__testmultiplegenomes.RAST.CDS.657

289. L allo threonine dehydrogenase (R_rxn08172)
   NADP+ + L-Allo-threonine <-> H+ + NADPH + L-2-Amino-3-oxobutanoate  (cytosol)
   Genes: Lelliottia_amnigena_S28_bc28__testmultiplegenomes.RAST.CDS.140 or Lelliottia_amnigena_S28_bc28__testmultiplegenomes.RAST.CDS.139

290. Biotin sulfoxide reductase (R_rxn08178)
   H+ + NADH + D-biotin d-sulfoxide -> H2O + NAD+ + Biotin  (cytosol)
   Genes: Lelliottia_amnigena_S28_bc28__testmultiplegenomes.RAST.CDS.2098 or Lelliottia_amnigena_S28_bc28__testmultiplegenomes.RAST.CDS.2098 or Lelliottia_amnigena_S28_bc28__testmultiplegenomes.RAST.CDS.2098

291. diacylglycerol kinase n C12 0 (R_rxn08294), EC 2.7.1.107
   ATP + 1,2-Diacyl-sn-glycerol (didodecanoyl, n-C12:0) -> ADP + 1,2-didodecanoyl-sn-glycerol 3-phosphate  (cytosol)
   Genes: Lelliottia_amnigena_S28_bc28__testmultiplegenomes.RAST.CDS.2013

292. CDP diacylglycerol synthetase n C12 0 (R_rxn08306), EC 2.7.7.41
   CTP + 1,2-didodecanoyl-sn-glycerol 3-phosphate -> H+ + Diphosphate + CDP-1,2-didodecanoylglycerol  (cytosol)
   Genes: Lelliottia_amnigena_S28_bc28__testmultiplegenomes.RAST.CDS.1489